Organism: Mus musculus (translated from human by orthology)
Evidence: text mining, prediction, high-throughput screens or automatic expansion of pathway diagrams; not curated as such by hand

Text-mined or predicted regulation:
1. Ncor1 induces transcription of [this gene product] [ExTRI; PMID 17823926]
2. Transcription factors without a cited paper, each regulates transcription of [this gene product]: Batf, Bcl11a, Ebf1, Mef2a, Nfkb1, Tcf12 [ENCODE-proximal]; Cebpb, Ep300, Fos, Jun, Smc3, Usf2 [ENCODE-distal]; Ctcf, Tfap2c [ENCODE-distal, PAZAR, DoRothEA confidence D]; Egr1, Esr1, Foxa1, Stat1 [PAZAR, DoRothEA confidence D]; Jund [ENCODE-distal, ENCODE-proximal]

Target: Tnfrsf13b
Identifier: Q9ET35
Protein name: Tumor necrosis factor receptor superfamily member 13B